Organism: Plasmodium falciparum

Inferred computationally, by protein orthology, from the curated human pathway; names of forms and residue numbers follow that pathway's proteins.

Steps:

(1) Removal of remaining Flap
Inputs: Processive complex:Okazaki fragments:Remaining Flap
Outputs: Processive complex:nicked DNA from adjacent Okazaki fragments
Compartment: nucleoplasm
Catalysed by: FEN1, 5'-flap endonuclease activity
Where:
  Processive complex:Okazaki fragments:Remaining Flap = complex of Remaining Flap, Okazaki fragment, Processive complex
  Processive complex = complex of RNA primer-DNA primer:origin duplex:PCNA, DNA Polymerase delta tetramer
  RNA primer-DNA primer:origin duplex:PCNA = complex of RNA primer-DNA primer:origin duplex, PCNA homotrimer
  RNA primer-DNA primer:origin duplex = complex of RNA primer:origin duplex:DNA polymerase alpha:primase complex, DNA primer
  RNA primer:origin duplex:DNA polymerase alpha:primase complex = complex of DNA polymerase alpha:primase, RNA primer, ARS
  DNA polymerase alpha:primase = complex of PRIM1:PRIM2, POLA1 (PF3D7_0411900), POLA2 (PF3D7_1463300)
  PRIM1:PRIM2 = complex of PRIM1 (PF14_0366), PRIM2 (PF3D7_0910900)
  PCNA homotrimer = complex of 3 PCNA1
  DNA Polymerase delta tetramer = complex of Ghost homologue of POLD4, Ghost homologue of POLD3, POLD2 (PF3D7_0308000), POLD1 (PF3D7_1017000)
  Processive complex:nicked DNA from adjacent Okazaki fragments = complex of Processive complex, Okazaki fragment minus Flap
References, PMID: 8824221, 9080773, 11825897, 7876218, 8131753, 10409700, 10806216
Leads on, in another pathway, to: Joining of adjacent Okazaki fragments

Genes (8): FEN1, PCNA1, PF14_0366, PF3D7_0308000, PF3D7_0411900, PF3D7_0910900, PF3D7_1017000, PF3D7_1463300

These steps make up the pathway: Removal of the Flap Intermediate
Reactome R-PFA-69166

Parent pathway: Processive synthesis on the lagging strand

References, PMID: 1671046, 7644470, 7926735, 8131753